Chorismate biosynthesis in Rhabdonatronobacter sediminivivens

Class: Metabolic intermediate biosynthesis. Proteins placed by automatic annotation (unreviewed entries).

Sub-pathway: chorismate from D-erythrose 4-phosphate and phosphoenolpyruvate
Step 2 of 7: 3-dehydroquinate synthase (EC 4.2.3.4). Genes: aroB (HUK65_12380, A0A7Z0KZ24)
  7-phospho-2-dehydro-3-deoxy-D-arabino-heptonate = 3-dehydroquinate + phosphate [RHEA:21968]
Step 3 of 7: 3-dehydroquinate dehydratase (EC 4.2.1.10). Genes: aroQ (HUK65_00540, A0A7Z0HWR8)
  3-dehydroquinate = 3-dehydroshikimate + H2O [RHEA:21096]
Step 4 of 7: shikimate dehydrogenase (NADP(+)) (EC 1.1.1.25). Genes: aroE (HUK65_02040, A0A7Z0HWS1)
  shikimate + NADP(+) = 3-dehydroshikimate + NADPH + H(+) [RHEA:17737]
Step 5 of 7: shikimate kinase (EC 2.7.1.71). Genes: aroK (HUK65_12375, A0A7Z0KYY3)
  shikimate + ATP = 3-phosphoshikimate + ADP + H(+) [RHEA:13121]
Step 6 of 7: 3-phosphoshikimate 1-carboxyvinyltransferase (EC 2.5.1.19). Genes: aroA (HUK65_09290, A0A7Z0HZJ3)
  3-phosphoshikimate + phosphoenolpyruvate = 5-O-(1-carboxyvinyl)-3-phosphoshikimate + phosphate [RHEA:21256]
Step 7 of 7: chorismate synthase (EC 4.2.3.5). Genes: aroC (HUK65_11720, A0A7Z0I0L8)
  5-O-(1-carboxyvinyl)-3-phosphoshikimate = chorismate + phosphate [RHEA:21020]
